EMBL GEMs Sediminispirochaeta smaragdinae DSM 11293: Transport, Outer Membrane Porin
Organism: Sediminispirochaeta smaragdinae DSM 11293
74 reactions and 2 genes.
The model file names no subsystems; reactions are grouped by the subsystem or pathway that their identifiers have in BiGG, VMH, KEGG or MetaCyc, so a group may be only a fragment of its pathway.

- L-alanine-D-glutamate-meso-2,6-diaminoheptanedioate [extracellular space] <=> L-alanine-D-glutamate-meso-2,6-diaminoheptanedioate [periplasm]. LalaDgluMdap (tripeptide) transport via diffusion (extracellular to periplasm), no gene assigned.
- L-alanine-D-glutamate-meso-2,6-diaminoheptanedioate-D-alanine [extracellular space] <=> L-alanine-D-glutamate-meso-2,6-diaminoheptanedioate-D-alanine [periplasm]. LalaDgluMdapDala (pentapeptide) transport via diffusion (extracellular to periplasm), no gene assigned.
- Acetate [extracellular space] <=> Acetate [periplasm]. Acetate transport via diffusion (extracellular to periplasm), encoded by WP_013255308.1.
- Adenine [extracellular space] <=> Adenine [periplasm]. Adenine transport via diffusion (extracellular to periplasm), no gene assigned.
- N-Acetyl-D-glucosamine(anhydrous)N-Acetylmuramic acid [extracellular space] <=> N-Acetyl-D-glucosamine(anhydrous)N-Acetylmuramic acid [periplasm]. GlcNAc-anhMurNAc transport via diffusion (extracellular to periplasm), no gene assigned.
- L-Arabinose [extracellular space] <=> L-Arabinose [periplasm]. L-arabinose transport via diffusion (extracellular to periplasm), no gene assigned.
- L-Arginine [extracellular space] <=> L-Arginine [periplasm]. L-arginine transport via diffusion (extracellular to periplasm), no gene assigned.
- L-Ascorbate [extracellular space] <=> L-Ascorbate [periplasm]. L-ascorbate transport via diffusion (extracellular to periplasm), no gene assigned.
- L-Aspartate [extracellular space] <=> L-Aspartate [periplasm]. L-aspartate transport via diffusion (extracellular to periplasm), no gene assigned.
- Butyrate (n-C4:0) [extracellular space] <=> Butyrate (n-C4:0) [periplasm]. Butyrate transport via diffusion (extracellular to periplasm), encoded by WP_013255308.1.
- Calcium [extracellular space] <=> Calcium [periplasm]. Calcium (Ca+2) transport via diffusion (extracellular to periplasm) (EC 3.6.3.8), encoded by WP_013255308.1.
- Cadmium [extracellular space] <=> Cadmium [periplasm]. Cadmium (Cd+2) transport via diffusion (extracellular to periplasm), encoded by WP_013255308.1.
- Cys-Gly [extracellular space] <=> Cys-Gly [periplasm]. L-Cysteinylglycine transport via diffusion (extracellular to periplasm), no gene assigned.
- N,N'-diacetylchitobiose [extracellular space] <=> N,N'-diacetylchitobiose [periplasm]. Chitobiose transport via diffusion (extracellular to periplasm), no gene assigned.
- Cellobiose [extracellular space] <=> Cellobiose [periplasm]. Cellobiose transport transport via diffusion extracellular to periplasm, encoded by WP_013256150.1.
- Cellobiose [periplasm] => Cellobiose [cytosol]. Cellobiose transport via permease, no gene assigned.
- Chloride [extracellular space] <=> Chloride [periplasm]. Chloride (Cl-1) transport via diffusion (extracellular to periplasm), encoded by WP_013255308.1.
- CO2 [extracellular space] <=> CO2 [periplasm]. CO2 transport via diffusion (extracellular to periplasm), encoded by WP_013255308.1.
- Co2+ [extracellular space] <=> Co2+ [periplasm]. Cobalt (Co+2) transport via diffusion (extracellular to periplasm), encoded by WP_013255308.1.
- Cu2+ [extracellular space] <=> Cu2+ [periplasm]. Copper (Cu+2) transport via diffusion (extracellular to periplasm), encoded by WP_013255308.1.
- D Arabinose [extracellular space] <=> D Arabinose [periplasm]. D-arabinose transport via diffusion (extracellular to periplasm), encoded by WP_013256150.1.
- Decanoate (n-C10:0) [extracellular space] <=> Decanoate (n-C10:0) [periplasm]. Decanoate transport via diffusion (extracellular to periplasm), no gene assigned.
- Ethanol [extracellular space] <=> Ethanol [periplasm]. Ethanol transport via diffusion (extracellular to periplasm), encoded by WP_013255308.1.
- Fe2+ [extracellular space] <=> Fe2+ [periplasm]. Iron (II) transport via diffusion (extracellular to periplasm), encoded by WP_013255308.1.
- Formate [extracellular space] <=> Formate [periplasm]. Formate transport via diffusion (extracellular to periplasm), encoded by WP_013255308.1.
- Sn-Glycero-3-phosphocholine [extracellular space] <=> Sn-Glycero-3-phosphocholine [periplasm]. Glycero-3-phosphocholine transport via diffusion (extracellular to periplasm), no gene assigned.
- Sn-Glycero-3-phosphoethanolamine [extracellular space] <=> Sn-Glycero-3-phosphoethanolamine [periplasm]. Glycero-3-phosphoethanolamine transport via diffusion (extracellular to periplasm), no gene assigned.
- Glycerophosphoglycerol [extracellular space] <=> Glycerophosphoglycerol [periplasm]. Glycerophoglycerol transport via diffusion (extracellular to periplasm), no gene assigned.
- Sn-Glycero-3-phospho-1-inositol [extracellular space] <=> Sn-Glycero-3-phospho-1-inositol [periplasm]. Glycero-3-phospho-1-inositol transport via diffusion (extracellular to periplasm), no gene assigned.
- Glycerophosphoserine [extracellular space] <=> Glycerophosphoserine [periplasm]. Glycerophosphserine transport via diffusion (extracellular to periplasm), no gene assigned.
- Alpha-D-Galactose 1-phosphate [extracellular space] <=> Alpha-D-Galactose 1-phosphate [periplasm]. D-galactose 1-phosphate transport via diffusion (extracellular to periplasm), no gene assigned.
- L-Galactonate [extracellular space] <=> L-Galactonate [periplasm]. L-galactonate transport via diffusion (extracellular to periplasm), no gene assigned.
- D-Gluconate [extracellular space] <=> D-Gluconate [periplasm]. D-gluconate transport via diffusion (extracellular to periplasm), no gene assigned.
- D-Glucuronate [extracellular space] <=> D-Glucuronate [periplasm]. D-glucuronat transport via diffusion (extracellular to periplasm), encoded by WP_013255308.1.
- Glycerol [extracellular space] <=> Glycerol [periplasm]. Glycerol transport via diffusion (extracellular to periplasm), encoded by WP_013255308.1.
- Glycine [extracellular space] <=> Glycine [periplasm]. Glycine transport via diffusion (extracellular to periplasm), no gene assigned.
- H2O [extracellular space] <=> H2O [periplasm]. H2O transport via diffusion (extracellular to periplasm), encoded by WP_013255308.1 (can also be spontaneous).
- H2 [extracellular space] <=> H2 [periplasm]. Hydrogen transport via diffusion (extracellular to periplasm), encoded by WP_013255308.1.
- L-Histidine [extracellular space] <=> L-Histidine [periplasm]. L-histidine transport via diffusion (extracellular to periplasm), no gene assigned.
- H+ [extracellular space] <=> H+ [periplasm]. Proton transport via diffusion (extracellular to periplasm), encoded by WP_013255308.1.
- Hypoxanthine [extracellular space] <=> Hypoxanthine [periplasm]. Hypoxanthine transport via diffusion (extracellular to periplasm), encoded by WP_013255308.1.
- L-Isoleucine [extracellular space] <=> L-Isoleucine [periplasm]. L-isoleucine transport via diffusion (extracellular to periplasm), encoded by WP_013255308.1.
- Potassium [extracellular space] <=> Potassium [periplasm]. Potassium transport via diffusion (extracellular to periplasm), encoded by WP_013255308.1.
- L-Leucine [extracellular space] <=> L-Leucine [periplasm]. L-leucine transport via diffusion (extracellular to periplasm), encoded by WP_013255308.1.
- Lipoate [extracellular space] <=> Lipoate [periplasm]. Lipoate transport via diffusion (extracellular to periplasm), no gene assigned.
- L-Lysine [extracellular space] <=> L-Lysine [periplasm]. L-lysine transport via diffusion (extracellular to periplasm), encoded by WP_013255308.1.
- Methanol [extracellular space] <=> Methanol [periplasm]. Methanol transport via diffusion (extracellular to periplasm), encoded by WP_013255308.1.
- L-Methionine [extracellular space] <=> L-Methionine [periplasm]. L-methionine transport via diffusion (extracellular to periplasm), no gene assigned.
- Magnesium [extracellular space] <=> Magnesium [periplasm]. Magnesium (Mg+2) transport via diffusion (extracellular to periplasm), encoded by WP_013255308.1.
- Mn2+ [extracellular space] <=> Mn2+ [periplasm]. Manganese (Mn+2) transport via diffusion (extracellular to periplasm), encoded by WP_013255308.1.
- Molybdate [extracellular space] <=> Molybdate [periplasm]. Molybdate transport via diffusion (extracellular to periplasm), encoded by WP_013255308.1.
- Sodium [extracellular space] <=> Sodium [periplasm]. Sodium transport via diffusion (extracellular to periplasm), encoded by WP_013255308.1.
- Ammonium [extracellular space] <=> Ammonium [periplasm]. Ammonia transport via diffusion (extracellular to periplasm), encoded by WP_013255308.1 (can also be spontaneous).
- Nickel [extracellular space] <=> Nickel [periplasm]. Nickel transport via diffusion (extracellular to periplasm), encoded by WP_013255308.1.
- Nitrite [extracellular space] <=> Nitrite [periplasm]. Nitrite transport via diffusion (extracellular to periplasm), encoded by WP_013255308.1.
- Nitrate [extracellular space] <=> Nitrate [periplasm]. Nitrate transport via diffusion (extracellular to periplasm), encoded by WP_013255308.1.
- Octanoate (n-C8:0) [extracellular space] <=> Octanoate (n-C8:0) [periplasm]. Octanoate transport via diffusion (extracellular to periplasm), no gene assigned.
- Phosphate [extracellular space] <=> Phosphate [periplasm]. Phosphate transport via diffusion (extracellular to periplasm), encoded by WP_013255308.1.
- Propionate (n-C3:0) [extracellular space] <=> Propionate (n-C3:0) [periplasm]. Propionate transport via diffusion, encoded by WP_013255308.1.
- L-Prolinylglycine [extracellular space] <=> L-Prolinylglycine [periplasm]. L-Prolinylglycine transport via diffusion (extracellular to periplasm), no gene assigned.
- Putrescine [extracellular space] <=> Putrescine [periplasm]. Putrescine transport via diffusion (extracellular to periplasm), no gene assigned.
- Pyruvate [extracellular space] <=> Pyruvate [periplasm]. Pyruvate transport via diffusion (extracellular to periplasm), encoded by WP_013255308.1.
- Quinate [extracellular space] <=> Quinate [periplasm]. Quinate transport via diffusion (extracellular to periplasm), no gene assigned.
- Raffinose [extracellular space] <=> Raffinose [periplasm]. Raffinose transport transport via diffusion extracellular to periplasm, encoded by WP_013256150.1.
- D-Ribose [extracellular space] <=> D-Ribose [periplasm]. Ribose transport via diffusion (extracellular to periplasm), no gene assigned.
- Sulfate [extracellular space] <=> Sulfate [periplasm]. Sulfate transport via diffusion (extracellular to periplasm), encoded by WP_013255308.1.
- L-Threonine [extracellular space] <=> L-Threonine [periplasm]. L-threonine transport via diffusion (extracellular to periplasm), no gene assigned.
- UDPglucose [extracellular space] <=> UDPglucose [periplasm]. UDPglucose transport via diffusion (extracellular to periplasm), no gene assigned.
- Uracil [extracellular space] <=> Uracil [periplasm]. Uracil transport via diffusion (extracellular to periplasm), no gene assigned.
- L-Valine [extracellular space] <=> L-Valine [periplasm]. L-valine transport via diffusion (extracellular to periplasm), encoded by WP_013255308.1.
- Xanthine [extracellular space] <=> Xanthine [periplasm]. Xanthine transport via diffusion (extracellular to periplasm), no gene assigned.
- D-Xylose [extracellular space] <=> D-Xylose [periplasm]. D-xylose transport via diffusion (extracellular to periplasm), no gene assigned.
- L-Xylulose [extracellular space] <=> L-Xylulose [periplasm]. L-xylulose transport via diffusion (extracellular to periplasm), no gene assigned.
- Zinc [extracellular space] <=> Zinc [periplasm]. Zinc (Zn+2) transport via diffusion (extracellular to periplasm), encoded by WP_013255308.1.